# Cysteine and methionine metabolism - Shewanella marisflavi
KEGG pathway smav00270
Organism: Shewanella marisflavi (Prokaryotes > Bacteria > other Gammaproteobacteria > Shewanella)
Projected from a reference pathway through KEGG orthologs, so not all of it need apply to this organism.
Class: Metabolism > Amino acid metabolism

Methionine biosynthesis, aspartate => homoserine => methionine (module M00017, complete in this genome)
Step 1: L-Aspartate => 4-Phospho-L-aspartate. ATP + L-Aspartate <=> ADP + 4-Phospho-L-aspartate (R00480, EC 2.7.2.4). Catalysed by aspartate kinase: CFF01_15605; bifunctional aspartokinase / homoserine dehydrogenase 1: CFF01_14005; bifunctional aspartokinase / homoserine dehydrogenase 2: CFF01_02490.
Step 2: 4-Phospho-L-aspartate => L-Aspartate 4-semialdehyde. L-Aspartate 4-semialdehyde + Orthophosphate + NADP+ <=> 4-Phospho-L-aspartate + NADPH + H+ (R02291, EC 1.2.1.11). Catalysed by aspartate-semialdehyde dehydrogenase: CFF01_07785.
Step 3: L-Aspartate 4-semialdehyde <=> L-Homoserine. L-Homoserine + NAD+ <=> L-Aspartate 4-semialdehyde + NADH + H+ (R01773, EC 1.1.1.3). Catalysed by bifunctional aspartokinase / homoserine dehydrogenase 1: CFF01_14005; bifunctional aspartokinase / homoserine dehydrogenase 2: CFF01_02490. Alternatively: L-Homoserine + NADP+ <=> L-Aspartate 4-semialdehyde + NADPH + H+ (R01775, EC 1.1.1.3). Catalysed by bifunctional aspartokinase / homoserine dehydrogenase 1: CFF01_14005; bifunctional aspartokinase / homoserine dehydrogenase 2: CFF01_02490.
Step 4: L-Homoserine <=> O-Succinyl-L-homoserine. Succinyl-CoA + L-Homoserine <=> CoA + O-Succinyl-L-homoserine (R01777, EC 2.3.1.46). Catalysed by homoserine O-succinyltransferase/O-acetyltransferase: CFF01_06555.
Step 5: O-Succinyl-L-homoserine => L-Cystathionine. O-Succinyl-L-homoserine + L-Cysteine <=> L-Cystathionine + Succinate (R03260, EC 2.5.1.48). Catalysed by cystathionine gamma-synthase: metB (CFF01_02485).
Step 6: From the product of step 3: L-Homoserine => O-Phospho-L-homoserine. ATP + L-Homoserine <=> ADP + O-Phospho-L-homoserine (R01771, EC 2.7.1.39). Catalysed by homoserine kinase: CFF01_14000.
Step 7: O-Phospho-L-homoserine => L-Cystathionine. Reaction R13363. No gene is listed for this step.
Step 8: L-Cystathionine => L-Homocysteine. L-Cystathionine + H2O <=> L-Homocysteine + Ammonia + Pyruvate (R01286, EC 4.4.1.13). Catalysed by cysteine-S-conjugate beta-lyase: CFF01_10450.
Step 9: L-Homocysteine => L-Methionine. 5-Methyltetrahydrofolate + L-Homocysteine <=> Tetrahydrofolate + L-Methionine (R00946, EC 2.1.1.13). Catalysed by 5-methyltetrahydrofolate--homocysteine methyltransferase: CFF01_03390. Alternatively: 5-Methyltetrahydropteroyltri-L-glutamate + L-Homocysteine <=> Tetrahydropteroyltri-L-glutamate + L-Methionine (R04405, EC 2.1.1.14). Catalysed by 5-methyltetrahydropteroyltriglutamate--homocysteine methyltransferase: CFF01_04350.

Cysteine biosynthesis, serine => cysteine (module M00021, complete in this genome)
Step 1: L-Serine <=> O-Acetyl-L-serine. L-Serine + Acetyl-CoA <=> O-Acetyl-L-serine + CoA (R00586, EC 2.3.1.30). Catalysed by serine O-acetyltransferase: cysE (CFF01_07730).
Step 2: O-Acetyl-L-serine + Hydrogen sulfide => L-Cysteine. O-Acetyl-L-serine + Hydrogen sulfide <=> L-Cysteine + Acetate (R00897, EC 2.5.1.47). Catalysed by cysteine synthase: cysK (CFF01_07395), CFF01_09010.

Methionine salvage pathway (module M00034, partly present)
Step 1: L-Methionine => S-Adenosyl-L-methionine. Orthophosphate + Diphosphate + S-Adenosyl-L-methionine <=> ATP + L-Methionine + H2O (R00177, EC 2.5.1.6). Catalysed by S-adenosylmethionine synthetase: CFF01_03625, CFF01_16470.
Step 2: S-Adenosyl-L-methionine => S-Adenosylmethioninamine. S-Adenosyl-L-methionine + H+ <=> S-Adenosylmethioninamine + CO2 (R00178, EC 4.1.1.50). Catalysed by S-adenosylmethionine decarboxylase: CFF01_11245.
Step 3: S-Adenosylmethioninamine => 5'-Methylthioadenosine. S-Adenosylmethioninamine + Putrescine <=> 5'-Methylthioadenosine + Spermidine (R01920, EC 2.5.1.16). Catalysed by spermidine synthase: CFF01_03075.
Step 4: 5'-Methylthioadenosine => 5-Methylthio-D-ribose. 5'-Methylthioadenosine + H2O <=> Adenine + 5-Methylthio-D-ribose (R01401, EC 3.2.2.9). Catalysed by adenosylhomocysteine nucleosidase: mtnN (CFF01_14280).
Step 5: 5-Methylthio-D-ribose => S-Methyl-5-thio-D-ribose 1-phosphate. Reaction R04143. No gene is listed for this step.
- Alternative to steps 4-5: 5'-Methylthioadenosine => S-Methyl-5-thio-D-ribose 1-phosphate. 5'-Methylthioadenosine + Orthophosphate <=> Adenine + S-Methyl-5-thio-D-ribose 1-phosphate (R01402, EC 2.4.2.28). Catalysed by purine-nucleoside/S-methyl-5'-thioadenosine phosphorylase / adenosine deaminase: CFF01_04535.
Step 6: S-Methyl-5-thio-D-ribose 1-phosphate => S-Methyl-5-thio-D-ribulose 1-phosphate. Reaction R04420. No gene is listed for this step.
Step 7: S-Methyl-5-thio-D-ribulose 1-phosphate => 2,3-Diketo-5-methylthiopentyl-1-phosphate. Reaction R07392. No gene is listed for this step.
Step 8: 2,3-Diketo-5-methylthiopentyl-1-phosphate => 2-Hydroxy-3-keto-5-methylthiopentenyl-1-phosphate. Reaction R07393. No gene is listed for this step.
Step 9: 2-Hydroxy-3-keto-5-methylthiopentenyl-1-phosphate => 1,2-Dihydroxy-5-(methylthio)pent-1-en-3-one. Reaction R07394. No gene is listed for this step.
- Alternative to steps 8-9: 2,3-Diketo-5-methylthiopentyl-1-phosphate => 1,2-Dihydroxy-5-(methylthio)pent-1-en-3-one. 2,3-Diketo-5-methylthiopentyl-1-phosphate + H2O <=> 1,2-Dihydroxy-5-(methylthio)pent-1-en-3-one + Orthophosphate (R07395, EC 3.1.3.77). Catalysed by enolase-phosphatase E1: mtnC (CFF01_18680).
Step 10: 1,2-Dihydroxy-5-(methylthio)pent-1-en-3-one => 4-Methylthio-2-oxobutanoic acid. Reaction R07364. No gene is listed for this step.
Step 11: 4-Methylthio-2-oxobutanoic acid => L-Methionine. 4-Methylthio-2-oxobutanoic acid + L-Glutamate <=> L-Methionine + 2-Oxoglutarate (R07396, EC 2.6.1.57). Catalysed by aromatic-amino-acid transaminase: CFF01_09355.

Cysteine biosynthesis, methionine => cysteine (module M00609, partly present)
Step 1: L-Methionine => S-Adenosyl-L-methionine. Reaction R00177 (CFF01_03625, CFF01_16470), as in step 1 of module M00034.
Step 2: S-Adenosyl-L-methionine => S-Adenosyl-L-homocysteine. Reaction R10404. No gene is listed for this step.
Step 3: S-Adenosyl-L-homocysteine => S-Ribosyl-L-homocysteine. S-Adenosyl-L-homocysteine + H2O <=> S-Ribosyl-L-homocysteine + Adenine (R00194, EC 3.2.2.9). Catalysed by adenosylhomocysteine nucleosidase: mtnN.
Step 4: S-Ribosyl-L-homocysteine => L-Homocysteine. S-Ribosyl-L-homocysteine <=> (S)-4,5-Dihydroxypentane-2,3-dione + L-Homocysteine (R01291, EC 4.4.1.21). Catalysed by S-ribosylhomocysteine lyase: CFF01_05045.
Step 5: L-Homocysteine => L-Cystathionine. Reaction R10305. No gene is listed for this step.
Step 6: L-Cystathionine <=> L-Cysteine. Reaction R01001. No gene is listed for this step.

Further reactions
- S-Adenosyl-L-methionine => S-Adenosyl-L-homocysteine. S-Adenosyl-L-methionine + DNA cytosine <=> S-Adenosyl-L-homocysteine + 5-Methylcytosine in DNA (R04858, EC 2.1.1.37). Catalysed by DNA (cytosine-5)-methyltransferase 1: CFF01_03690.
- L-Methionine => Methanethiol. L-Methionine + H2O <=> Methanethiol + Ammonia + 2-Oxobutanoate (R00654, EC 4.4.1.11). Catalysed by methionine-gamma-lyase: CFF01_06845.
- Methanethiol => L-Methionine. O-Acetyl-L-homoserine + Methanethiol <=> L-Methionine + Acetate (R00651, EC 2.5.1.49). Catalysed by O-acetylhomoserine (thiol)-lyase: CFF01_05840.
- L-Homoserine => O-Acetyl-L-homoserine. Acetyl-CoA + L-Homoserine <=> CoA + O-Acetyl-L-homoserine (R01776, EC 2.3.1.31). Catalysed by homoserine O-succinyltransferase/O-acetyltransferase: CFF01_06555.
- O-Acetyl-L-homoserine => L-Homocysteine. O-Acetyl-L-homoserine + Hydrogen sulfide <=> L-Homocysteine + Acetate (R01287, EC 2.5.1.49). Catalysed by O-acetylhomoserine (thiol)-lyase: CFF01_05840.
- O-Acetyl-L-homoserine => L-Homocysteine. O-Acetyl-L-homoserine + Thiosulfate + Thioredoxin + H+ <=> L-Homocysteine + Sulfite + Thioredoxin disulfide + Acetate (R02026). Catalysed by cystathionine gamma-synthase: metB; O-acetylhomoserine (thiol)-lyase: CFF01_05840.
- O-Acetyl-L-homoserine => L-Cystathionine. O-Acetyl-L-homoserine + L-Cysteine <=> L-Cystathionine + Acetate (R03217, EC 2.5.1.48). Catalysed by cystathionine gamma-synthase: metB.
- O-Succinyl-L-homoserine => 2-Oxobutanoate. O-Succinyl-L-homoserine + H2O <=> 2-Oxobutanoate + Succinate + Ammonia (R00999, EC 2.5.1.48). Catalysed by cystathionine gamma-synthase: metB.
- 2-Oxobutanoate <=> (S)-2-Aminobutanoate. (S)-2-Aminobutanoate + 2-Oxoglutarate <=> 2-Oxobutanoate + L-Glutamate (R10991, EC 2.6.1.42). Catalysed by branched-chain amino acid aminotransferase: CFF01_01355, CFF01_01420.
- (S)-2-Aminobutanoate => gamma-L-Glutamyl-L-2-aminobutyrate. ATP + L-Glutamate + (S)-2-Aminobutanoate <=> ADP + Orthophosphate + gamma-L-Glutamyl-L-2-aminobutyrate (R10993, EC 6.3.2.2). Catalysed by glutamate---cysteine ligase: CFF01_13230.
- gamma-L-Glutamyl-L-2-aminobutyrate => Ophthalmate. ATP + gamma-L-Glutamyl-L-2-aminobutyrate + Glycine <=> ADP + Orthophosphate + Ophthalmate (R10994, EC 6.3.2.3). Catalysed by glutathione synthase: CFF01_04960, CFF01_15980.
- O-Succinyl-L-homoserine => L-Homocysteine. O-Succinyl-L-homoserine + Hydrogen sulfide <=> L-Homocysteine + Succinate (R01288, EC 2.5.1.48). Catalysed by cystathionine gamma-synthase: metB.
- L-Cysteine <=> Pyruvate. L-Cysteine + H2O <=> Hydrogen sulfide + Pyruvate + Ammonia (R00782, EC 4.4.1.13). Catalysed by cysteine-S-conjugate beta-lyase: CFF01_10450.
- 3-Sulfino-L-alanine => 3-Sulfinylpyruvate. 3-Sulfino-L-alanine + 2-Oxoglutarate <=> 3-Sulfinylpyruvate + L-Glutamate (R02619, EC 2.6.1.1). Catalysed by aspartate aminotransferase: CFF01_09580.
- Mercaptopyruvate => Pyruvate. Mercaptopyruvate + Thioredoxin <=> Hydrogen sulfide + Pyruvate + Thioredoxin disulfide (R03105, EC 2.8.1.2). Catalysed by thiosulfate/3-mercaptopyruvate sulfurtransferase: CFF01_14545.
- L-Cysteine <=> Mercaptopyruvate. L-Cysteine + 2-Oxoglutarate <=> Mercaptopyruvate + Glutamate (R00896, EC 2.6.1.1). Catalysed by aspartate aminotransferase: CFF01_09580.
- L-Cysteate <=> 3-Sulfopyruvate. L-Cysteate + 2-Oxoglutarate <=> 3-Sulfopyruvate + L-Glutamate (R02433, EC 2.6.1.1). Catalysed by aspartate aminotransferase: CFF01_09580.
- L-Cystine => Thiocysteine. L-Cystine + H2O <=> Pyruvate + Ammonia + Thiocysteine (R02408, EC 4.4.1.13). Catalysed by cysteine-S-conjugate beta-lyase: CFF01_10450.
- L-Serine => Dehydroalanine. L-Serine <=> Dehydroalanine + H2O (R00590, EC 4.3.1.17). Catalysed by L-serine dehydratase: CFF01_11220, CFF01_03550.
- O-Phospho-L-serine <=> 3-Phosphonooxypyruvate. O-Phospho-L-serine + 2-Oxoglutarate <=> 3-Phosphonooxypyruvate + L-Glutamate (R04173, EC 2.6.1.52). Catalysed by phosphoserine aminotransferase: CFF01_09585.
- 3-Phosphonooxypyruvate <=> 3-Phospho-D-glycerate. 3-Phospho-D-glycerate + NAD+ <=> 3-Phosphonooxypyruvate + NADH + H+ (R01513, EC 1.1.1.95). Catalysed by D-3-phosphoglycerate dehydrogenase / 2-oxoglutarate reductase: CFF01_14815.
- O-Phospho-L-serine => L-Cysteine. O-Phospho-L-serine + Hydrogen sulfide <=> L-Cysteine + Orthophosphate (R07274, EC 2.5.1.47). Catalysed by cysteine synthase: cysK, CFF01_09010.
- L-Methionine S-oxide => L-Methionine. L-Methionine + Thioredoxin disulfide + H2O <=> L-Methionine S-oxide + Thioredoxin (R02025, EC 1.8.4.14). Catalysed by L-methionine (R)-S-oxide reductase: CFF01_10395.
- (2R)-3-Sulfolactate <=> 3-Sulfopyruvate. (2R)-3-Sulfolactate + NAD+ <=> 3-Sulfopyruvate + NADH + H+ (R07136, EC 1.1.1.37). Catalysed by malate dehydrogenase: CFF01_15170.

Modules complete in this genome
- Cysteine biosynthesis, serine => cysteine (M00021)
- Methionine biosynthesis, aspartate => homoserine => methionine (M00017)
